Organism: Cryptosporidium meleagridis. Proteins placed by automatic annotation (unreviewed entries).

Other members. Genes: CmeUKMEL1_15185 (A0A2P4Z4R0)

Pathway: protein neddylation (protein modification) in Cryptosporidium meleagridis.
